# Toluene degradation - Marisediminicola antarctica
KEGG pathway mant00623
Organism: Marisediminicola antarctica (Prokaryotes > Bacteria > Actinomycetota > Marisediminicola)
Genes are placed on KEGG's reference pathway by orthology. The organism may not use every step.
Class: Metabolism > Xenobiotics biodegradation and metabolism

Reactions
3-Chloro-2-methyldienelactone => 3-Chloro-2-methylmaleylacetate. 3-Chloro-2-methyldienelactone + H2O <=> 3-Chloro-2-methylmaleylacetate (R09220, EC 3.1.1.45). Catalysed by carboxymethylenebutenolidase: BHD05_09205.
2-Chloro-5-methyl-cis-dienelactone => 2-Chloro-5-methylmaleylacetate. 2-Chloro-5-methyl-cis-dienelactone + H2O <=> 2-Chloro-5-methylmaleylacetate (R09222, EC 3.1.1.45). Catalysed by carboxymethylenebutenolidase: BHD05_09205.
